DTDP-L-rhamnose biosynthesis in Niabella soli DSM 19437

Class: Carbohydrate biosynthesis. Proteins placed by automatic annotation (unreviewed entries).

Member: dTDP-4-dehydrorhamnose 3,5-epimerase (EC 5.1.3.13). Genes: NIASO_01640 (W0EU04)
  dTDP-4-dehydro-6-deoxy-alpha-D-glucose = dTDP-4-dehydro-beta-L-rhamnose [RHEA:16969]
Member: dTDP-4-dehydrorhamnose reductase (EC 1.1.1.133). Genes: NIASO_07780 (W0EWC0), NIASO_06535 (W0F0D1)
  dTDP-beta-L-rhamnose + NADP(+) = dTDP-4-dehydro-beta-L-rhamnose + NADPH + H(+) [RHEA:21796]
